Osmoregulated periplasmic glucan (OPG) biosynthesis in Methylomagnum ishizawai

Class: Glycan metabolism. Proteins placed by automatic annotation (unreviewed entries).

Other members. Genes: SAMN02949497_0973 (A0A1Y6CTQ9), SAMN02949497_4271 (A0A1Y6D2H9), SAMN02949497_3862 (A0A1Y6D7K5), SAMN02949497_4080 (A0A1Y6D8X7)
